CA5A
Organism: Homo sapiens
Evidence: text mining, prediction, high-throughput screens or automatic expansion of pathway diagrams; not curated as such by hand
Identifier: P35218
Protein name: Carbonic anhydrase 5A, mitochondrial

Text-mined or predicted regulation:
- Transcription factors without a cited paper, each regulates transcription of CA5A: ASCL1 [ReMap, DoRothEA confidence D]; CCNT2, CEBPB, CTCFL, E2F4, E2F6, EP300, GABPA, GATA1, GATA2, HDAC2, HEY1, HMGN3, IRF1, JUN, JUNB, JUND, MAFK, MAX, MYC, NFYB, PAX5, POU2F2, RAD21, REST, SMARCA4, SMARCB1, SMC3, SPI1, SRF, TAF1, TBP, USF1, USF2, YY1, ZBTB7A [ENCODE-distal]; CEBPA, E2F1, FOS, FOXA1, GATA3, STAT1, TFAP2C [PAZAR, DoRothEA confidence D]; CTCF, EGR1, ETS1, TAL1, ZNF263 [ENCODE-distal, PAZAR, DoRothEA confidence D]; HNF4A [ENCODE-proximal, PAZAR, DoRothEA confidence D]; HNF4G, TCF4 [ENCODE-proximal]